# DNA damage response > homologous recombination repair (HR) > Smc5-Smc6 complex > NSE1-NSE3-NSE4 subcomplex > Kleisin-like bridging component NSE4

Organism: Cucumis sativus
Source: MapMan bin assignment (MapMan store resource 536)

Genes assigned to this bin (1):
- csav3_1g042360

Identifier: 14.3.4.2.1
Parent bin: DNA damage response > homologous recombination repair (HR) > Smc5-Smc6 complex > NSE1-NSE3-NSE4 subcomplex
